L-threonine biosynthesis in Tsukamurella asaccharolytica

Class: Amino-acid biosynthesis. Proteins placed by automatic annotation (unreviewed entries).

Sub-pathway: L-threonine from L-aspartate
Step 1 of 5: aspartate kinase (EC 2.7.2.4). Genes: FK529_05065 (A0A5C5RF34)
  L-aspartate + ATP = 4-phospho-L-aspartate + ADP [RHEA:23776]
Step 2 of 5: aspartate-semialdehyde dehydrogenase (EC 1.2.1.11). Genes: asd (FK529_05060, A0A5C5RCS3)
  L-aspartate 4-semialdehyde + phosphate + NADP(+) = 4-phospho-L-aspartate + NADPH + H(+) [RHEA:24284]
Step 3 of 5: homoserine dehydrogenase (EC 1.1.1.3). Genes: FK529_18710 (A0A5C5R6Q0)
  L-homoserine + NAD(+) = L-aspartate 4-semialdehyde + NADH + H(+) [RHEA:15757]
  L-homoserine + NADP(+) = L-aspartate 4-semialdehyde + NADPH + H(+) [RHEA:15761]
Step 4 of 5: homoserine kinase (EC 2.7.1.39). Genes: thrB (FK529_18700, A0A5C5R457)
  L-homoserine + ATP = O-phospho-L-homoserine + ADP + H(+) [RHEA:13985]
Step 5 of 5: threonine synthase (EC 4.2.3.1). Genes: FK529_18705 (A0A5C5R3V8)
  O-phospho-L-homoserine + H2O = L-threonine + phosphate [RHEA:10840]
